# Pentose and glucuronate interconversions - Polynucleobacter wuianus
KEGG pathway pwu00040
Organism: Polynucleobacter wuianus (Prokaryotes > Bacteria > Betaproteobacteria > Polynucleobacter)
Genes are placed on KEGG's reference pathway by orthology. The organism may not use every step.
Class: Metabolism > Carbohydrate metabolism

Reactions:
  UDP-glucose <=> UDP-glucuronate. UDP-glucose + H2O + 2 NAD+ <=> UDP-glucuronate + 2 NADH + 2 H+ (R00286, EC 1.1.1.22). Catalysed by UDPglucose 6-dehydrogenase: A8O14_07730.
  D-Glucose 1-phosphate => UDP-glucose. UTP + D-Glucose 1-phosphate <=> Diphosphate + UDP-glucose (R00289, EC 2.7.7.9). Catalysed by UTP--glucose-1-phosphate uridylyltransferase: A8O14_09555.
  2,5-Dioxopentanoate => 2-Oxoglutarate. 2,5-Dioxopentanoate + NADP+ + H2O <=> 2-Oxoglutarate + NADPH + H+ (R00264, EC 1.2.1.26). Catalysed by 2,5-dioxopentanoate dehydrogenase: A8O14_03735.
  D-Ribulose 5-phosphate <=> D-Xylulose 5-phosphate (R01529, EC 5.1.3.1). Catalysed by ribulose-phosphate 3-epimerase: A8O14_00820.
